# Ribosome - Sphingomonas daechungensis
KEGG pathway sdh03010
Organism: Sphingomonas daechungensis (Prokaryotes > Bacteria > Alphaproteobacteria > Sphingomonas)
The steps and any description are KEGG's general ones. This genome's genes are matched to them by orthology.
Only part of this genome's gene assignments is listed here.
Class: Genetic Information Processing > Translation

[Genes]
- rplA (H9L15_14025): large subunit ribosomal protein L1 [K02863]
- rplJ (H9L15_14135): large subunit ribosomal protein L10 [K02864]
- rplK (H9L15_14020): large subunit ribosomal protein L11 [K02867]
- rplM (H9L15_12260): large subunit ribosomal protein L13 [K02871]
- rplN (H9L15_02470): large subunit ribosomal protein L14 [K02874]
- H9L15_02425: 50S ribosomal protein L15 [K02876]
- rplP (H9L15_02485): large subunit ribosomal protein L16 [K02878]
- rplQ (H9L15_03390): large subunit ribosomal protein L17 [K02879]
- rplR (H9L15_02440): large subunit ribosomal protein L18 [K02881]
- rplT (H9L15_06080): large subunit ribosomal protein L20 [K02887]
- rplU (H9L15_15240): large subunit ribosomal protein L21 [K02888]
- rplV (H9L15_02495): large subunit ribosomal protein L22 [K02890]
- rplX (H9L15_02465): large subunit ribosomal protein L24 [K02895]
- rpmA (H9L15_15245): large subunit ribosomal protein L27 [K02899]
- rpmB (H9L15_07345): large subunit ribosomal protein L28 [K02902]
- rpmC (H9L15_02480): large subunit ribosomal protein L29 [K02904]
- rplC (H9L15_02520): large subunit ribosomal protein L3 [K02906]
- rpmE (H9L15_10415): large subunit ribosomal protein L31 [K02909]
- rpmF (H9L15_04405): large subunit ribosomal protein L32 [K02911]
- rpmG (H9L15_05835): large subunit ribosomal protein L33 [K02913]
- rpmH (H9L15_09135): large subunit ribosomal protein L34 [K02914]
- rpmI (H9L15_06075): large subunit ribosomal protein L35 [K02916]
- rpmJ (H9L15_05050): large subunit ribosomal protein L36 [K02919]
- rplE (H9L15_02460): large subunit ribosomal protein L5 [K02931]
- rplF (H9L15_02445): large subunit ribosomal protein L6 [K02933]
- rplL (H9L15_14140): large subunit ribosomal protein L7/L12 [K02935]
- rplI (H9L15_12905): large subunit ribosomal protein L9 [K02939]
- rpsA (H9L15_13685): small subunit ribosomal protein S1 [K02945]
- rpsJ (H9L15_02525): small subunit ribosomal protein S10 [K02946]
- rpsK (H9L15_03260): small subunit ribosomal protein S11 [K02948]
- rpsM (H9L15_03255): small subunit ribosomal protein S13 [K02952]
- rpsN (H9L15_02455): small subunit ribosomal protein S14 [K02954]
- rpsO (H9L15_08120): small subunit ribosomal protein S15 [K02956]
- rpsP (H9L15_11230): small subunit ribosomal protein S16 [K02959]
- rpsQ (H9L15_02475): small subunit ribosomal protein S17 [K02961]
- rpsS (H9L15_02500): small subunit ribosomal protein S19 [K02965]
- rpsB (H9L15_10320): small subunit ribosomal protein S2 [K02967]
- rpsT (H9L15_09015): small subunit ribosomal protein S20 [K02968]
- rpsC (H9L15_02490): small subunit ribosomal protein S3 [K02982]
- rpsD (H9L15_08900): small subunit ribosomal protein S4 [K02986]
- rpsE (H9L15_02435): small subunit ribosomal protein S5 [K02988]
- rpsF (H9L15_12915): small subunit ribosomal protein S6 [K02990]
- rpsG (H9L15_02545): small subunit ribosomal protein S7 [K02992]
- rpsH (H9L15_02450): small subunit ribosomal protein S8 [K02994]
- rpsI (H9L15_12265): small subunit ribosomal protein S9 [K02996]
